Ribosome 30S subunit in Schleiferilactobacillus harbinensis NSMJ42

Genome GCF_008694105.1 (Bacilli); 21 of 21 orthologous groups present.

- RpsA, Ribosomal protein S1 (COG0539): FMM01_RS04035 (WP_150391723.1, 460 aa)
- RpsB, Ribosomal protein S2 (COG0052): FMM01_RS05225 (WP_150391840.1, 278 aa)
- RpsC, Ribosomal protein S3 (COG0092): FMM01_RS00460 (WP_027829054.1, 244 aa)
- RpsD, Ribosomal protein S4 or related protein (COG0522): FMM01_RS03475 (WP_027827298.1, 203 aa)
- RpsE, Ribosomal protein S5 (COG0098): FMM01_RS00515 (WP_027829063.1, 167 aa)
- RpsF, Ribosomal protein S6 (COG0360): FMM01_RS12895 (WP_027828812.1, 97 aa)
- RpsG, Ribosomal protein S7 (COG0049): FMM01_RS00385 (WP_027829040.1, 156 aa)
- RpsH, Ribosomal protein S8 (COG0096): FMM01_RS00500 (WP_027829060.1, 132 aa)
- RpsI, Ribosomal protein S9 (COG0103): FMM01_RS00775 (WP_027829538.1, 131 aa)
- RpsJ, Ribosomal protein S10 (COG0051): FMM01_RS00425 (WP_022528409.1, 102 aa)
- RpsK, Ribosomal protein S11 (COG0100): FMM01_RS00555 (WP_027829069.1, 129 aa)
- RpsL, Ribosomal protein S12 (COG0048): FMM01_RS00380 (WP_027829039.1, 138 aa)
- RpsM, Ribosomal protein S13 (COG0099): FMM01_RS00550 (WP_027829068.1, 121 aa)
- RpsN, Ribosomal protein S14 (COG0199): FMM01_RS00495 (WP_081701176.1, 61 aa), FMM01_RS01315 (WP_027827550.1, 89 aa)
- RpsO, Ribosomal protein S15P/S13E (COG0184): FMM01_RS03835 (WP_027827355.1, 89 aa)
- RpsP, Ribosomal protein S16 (COG0228): FMM01_RS05345 (WP_027827683.1, 91 aa)
- RpsQ, Ribosomal protein S17 (COG0186): FMM01_RS00475 (WP_150391383.1, 89 aa)
- RpsR, Ribosomal protein S18 (COG0238): FMM01_RS12905 (WP_027828810.1, 79 aa)
- RpsS, Ribosomal protein S19 (COG0185): FMM01_RS00450 (WP_027829052.1, 100 aa)
- RpsT, Ribosomal protein S20 (COG0268): FMM01_RS03830 (WP_027827354.1, 84 aa)
- RpsU, Ribosomal protein S21 (COG0828): FMM01_RS04880 (WP_022528361.1, 58 aa)
